Alanine and Aspartate Metabolism in Oceanobacillus timonensis Marseille P3532
Subsystem of EMBL GEMs Oceanobacillus timonensis Marseille P3532, a genome-scale metabolic model of Oceanobacillus timonensis Marseille P3532. It holds 7 reactions and 9 genes.
The model file names no subsystems; reactions are grouped by the subsystem or pathway that their identifiers have in BiGG, VMH, KEGG or MetaCyc, so a group may be only a fragment of its pathway.

- L-Alanine <-> D-Alanine in the cytosol. Alanine racemase (EC 5.1.1.1), encoded by WP_080872163.1.
- 2-Oxoglutarate + L-Alanine <-> L-Glutamate + Pyruvate in the cytosol. L-alanine transaminase (EC 2.6.1.2), encoded by WP_080873607.1 or WP_080875946.1.
- 2-Oxoglutarate + L-Aspartate <-> L-Glutamate + Oxaloacetate in the cytosol. Aspartate transaminase (EC 2.6.1.1), encoded by WP_080873104.1 or WP_080873480.1 or WP_080875946.1.
- L-Alanine + Oxaloacetate <-> L-Aspartate + Pyruvate in the cytosol. E L-alanine-alpha-keto acid aminotransferase (EC 2.6.1.12), encoded by WP_080873130.1.
- L-Aspartate + ATP + L-Glutamine + H2O -> AMP + L-Asparagine + L-Glutamate + H+ + Diphosphate in the cytosol. Asparagine synthase (glutamine-hydrolysing) (EC 6.3.5.4), encoded by WP_080873157.1.
- L-Asparagine + H2O -> L-Aspartate + Ammonium in the cytosol. L-asparaginase (EC 3.5.1.38), encoded by WP_080874349.1.
- L-Aspartate -> Fumarate + Ammonium in the cytosol. L-aspartase (EC 4.3.1.1), encoded by WP_080873829.1.

Genes: WP_080872163.1, WP_080873607.1, WP_080875946.1, WP_080874349.1, WP_080873157.1, WP_080873829.1, WP_080873104.1, WP_080873480.1, WP_080873130.1